A KEGG organism pathway
Organism: Sulfurospirillum diekertiae SL2-1 (Prokaryotes > Bacteria > Campylobacterota > Sulfurospirillum)
The steps and any description are KEGG's general ones. This genome's genes are matched to them by orthology.

Reaction sequence 1:
1. L-Aspartate => Iminoaspartate. L-Aspartate + Oxygen <=> Iminoaspartate + Hydrogen peroxide (R00481, EC 1.4.3.16). Catalysed by L-aspartate oxidase: Sdiek1_0714.
2. Iminoaspartate => Quinolinate. Quinolinate + 2 H2O + Orthophosphate <=> Iminoaspartate + Glycerone phosphate (R04292, EC 2.5.1.72). Catalysed by quinolinate synthase: Sdiek1_0276.
3. Quinolinate => Nicotinate D-ribonucleotide. Nicotinate D-ribonucleotide + Diphosphate + CO2 <=> Quinolinate + 5-Phospho-alpha-D-ribose 1-diphosphate (R03348, EC 2.4.2.19). Catalysed by nicotinate-nucleotide pyrophosphorylase (carboxylating): Sdiek1_0277.
4. Nicotinate D-ribonucleotide <=> Deamino-NAD+. ATP + Nicotinate D-ribonucleotide <=> Diphosphate + Deamino-NAD+ (R03005, EC 2.7.7.18). Catalysed by nicotinate-nucleotide adenylyltransferase: Sdiek1_0531.
5. Deamino-NAD+ => NAD+. ATP + Deamino-NAD+ + Ammonia <=> AMP + Diphosphate + NAD+ (R00189, EC 6.3.1.5). Catalysed by NAD+ synthase: Sdiek1_1792.

Further reactions:
* Nicotinate D-ribonucleotide <=> Nicotinate. Nicotinate D-ribonucleotide + Diphosphate + ADP + Orthophosphate <=> Nicotinate + 5-Phospho-alpha-D-ribose 1-diphosphate + ATP + H2O + H+ (R01724, EC 6.3.4.21). Catalysed by nicotinate phosphoribosyltransferase: Sdiek1_0854.
* Nicotinate D-ribonucleotide => Nicotinate D-ribonucleoside. Nicotinate D-ribonucleotide + H2O <=> Nicotinate D-ribonucleoside + Orthophosphate (R03346, EC 3.1.3.5). Catalysed by 5'/3'-nucleotidase: Sdiek1_0229.
* Deamino-NAD+ => Nicotinate D-ribonucleotide. Deamino-NAD+ + H2O <=> AMP + Nicotinate D-ribonucleotide (R03004, EC 3.6.1.22). Catalysed by NAD+ diphosphatase: Sdiek1_1988.
* NAD+ => Nicotinamide D-ribonucleotide. NAD+ + H2O <=> AMP + Nicotinamide D-ribonucleotide (R00103, EC 3.6.1.22). Catalysed by NAD+ diphosphatase: Sdiek1_1988.
* Nicotinamide D-ribonucleotide <=> NAD+. ATP + Nicotinamide D-ribonucleotide <=> Diphosphate + NAD+ (R00137, EC 2.7.7.18). Catalysed by nicotinate-nucleotide adenylyltransferase: Sdiek1_0531.
* NAD+ => NADP+. ATP + NAD+ <=> ADP + NADP+ (R00104, EC 2.7.1.23). Catalysed by NAD+ kinase: Sdiek1_0790.
* NAD+ => Nicotinamide. NAD+ + Histone N6-acetyl-L-lysine + H2O <=> Nicotinamide + Histone-L-lysine + O-Acetyl-ADP-ribose + H+ (R10633, EC 2.3.1.286). Catalysed by NAD-dependent protein deacetylase/lipoamidase: Sdiek1_1949.
* NAD+ => Nicotinamide. NAD+ + Protein N6-acetyl-L-lysine + H2O <=> Nicotinamide + Protein lysine + O-Acetyl-ADP-ribose + H+ (R10634, EC 2.3.1.286). Catalysed by NAD-dependent protein deacetylase/lipoamidase: Sdiek1_1949.
* Nicotinamide D-ribonucleotide => Nicotinate D-ribonucleotide. Nicotinamide D-ribonucleotide + H2O <=> Nicotinate D-ribonucleotide + Ammonia (R02322, EC 3.5.1.42). Catalysed by nicotinamide-nucleotide amidase: Sdiek1_0593.
* Nicotinamide D-ribonucleotide => Nicotinamide-beta-riboside. Nicotinamide D-ribonucleotide + H2O <=> Nicotinamide-beta-riboside + Orthophosphate (R02323, EC 3.1.3.5). Catalysed by 5'/3'-nucleotidase: Sdiek1_0229.

This pathway is Nicotinate and nicotinamide metabolism - Sulfurospirillum diekertiae SL2-1.
KEGG pathway suls00760
Class: Metabolism > Metabolism of cofactors and vitamins

Modules complete in this genome:
* NAD biosynthesis, aspartate => quinolinate => NAD (M00115)
